Arginine and proline metabolism - Talpa occidentalis (Iberian mole)
KEGG pathway tod00330
Organism: Talpa occidentalis (Iberian mole) (Eukaryotes > Animals > Mammals > Eulipotyphla)
Derived from the reference map by orthology, which does not show that the pathway is active here.
Class: Metabolism > Amino acid metabolism

Proline metabolism (module M00972, complete in this genome)
1) L-Ornithine <=> L-Glutamate 5-semialdehyde. L-Ornithine + 2-Oxoglutarate <=> L-Glutamate 5-semialdehyde + L-Glutamate (R00667, EC 2.6.1.13). Catalysed by ornithine--oxo-acid transaminase: OAT (119233608).
2) L-Glutamate 5-semialdehyde <=> (S)-1-Pyrroline-5-carboxylate. L-Glutamate 5-semialdehyde <=> (S)-1-Pyrroline-5-carboxylate + H2O (R03314). Non-enzymatic.
3) (S)-1-Pyrroline-5-carboxylate <=> L-Proline. L-Proline + NAD+ <=> (S)-1-Pyrroline-5-carboxylate + NADH + H+ (R01248, EC 1.5.1.2). Catalysed by pyrroline-5-carboxylate reductase: PYCR1 (119232302), PYCR3 (119233188), PYCR2 (119244566). Alternatively: L-Proline + NADP+ <=> (S)-1-Pyrroline-5-carboxylate + NADPH + H+ (R01251, EC 1.5.1.2). Catalysed by pyrroline-5-carboxylate reductase: PYCR1, PYCR3, PYCR2.
4) L-Proline => (S)-1-Pyrroline-5-carboxylate. L-Proline + Quinone <=> (S)-1-Pyrroline-5-carboxylate + Hydroquinone (R01253, EC 1.5.5.2). Catalysed by proline dehydrogenase: PRODH (119234685).

Creatine pathway (module M00047, complete in this genome)
1) L-Arginine <=> Guanidinoacetate. L-Arginine + Glycine <=> L-Ornithine + Guanidinoacetate (R00565, EC 2.1.4.1). Catalysed by glycine amidinotransferase: GATM (119238581).
2) Guanidinoacetate => Creatine. S-Adenosyl-L-methionine + Guanidinoacetate <=> S-Adenosyl-L-homocysteine + Creatine (R01883, EC 2.1.1.2). Catalysed by guanidinoacetate N-methyltransferase: GAMT (119240503).
3) Creatine => Phosphocreatine. ATP + Creatine <=> ADP + Phosphocreatine (R01881, EC 2.7.3.2). Catalysed by creatine kinase: CKMT1A (119237916), CKB (119238364), CKMT2 (119260876); creatine kinase M-type: CKM (119249442).
4) Phosphocreatine => Creatinine. Phosphocreatine <=> Creatinine + Orthophosphate (R07420). Non-enzymatic.

Proline biosynthesis, glutamate => proline (module M00015, complete in this genome)
1) L-Glutamate => L-Glutamyl 5-phosphate. ATP + L-Glutamate <=> ADP + L-Glutamyl 5-phosphate (R00239, EC 2.7.2.11). Catalysed by delta-1-pyrroline-5-carboxylate synthetase: ALDH18A1 (119234598), 119242612.
2) L-Glutamyl 5-phosphate => L-Glutamate 5-semialdehyde. L-Glutamate 5-semialdehyde + Orthophosphate + NADP+ <=> L-Glutamyl 5-phosphate + NADPH + H+ (R03313, EC 1.2.1.41). Catalysed by delta-1-pyrroline-5-carboxylate synthetase: ALDH18A1, 119242612.
3) L-Glutamate 5-semialdehyde <=> (S)-1-Pyrroline-5-carboxylate. L-Glutamate 5-semialdehyde <=> (S)-1-Pyrroline-5-carboxylate + H2O (R03314). Non-enzymatic.
4) (S)-1-Pyrroline-5-carboxylate <=> L-Proline. Reaction R01251 (PYCR1, PYCR3, PYCR2), as in step 3 of module M00972.

Polyamine biosynthesis, arginine => ornithine => putrescine (module M00134, complete in this genome)
1) L-Arginine => L-Ornithine. L-Arginine + H2O <=> L-Ornithine + Urea (R00551, EC 3.5.3.1). Catalysed by arginase: ARG2 (119239210), ARG1 (119252880).
2) L-Ornithine => Putrescine. L-Ornithine <=> Putrescine + CO2 (R00670, EC 4.1.1.17). Catalysed by ornithine decarboxylase: 119241864, ODC1 (119259558).

GABA biosynthesis, eukaryotes, putrescine => GABA (module M00135, complete in this genome)
1) Putrescine => N-Acetylputrescine. Reaction R01156. No gene is listed for this step.
2) N-Acetylputrescine => N4-Acetylaminobutanal. N-Acetylputrescine + H2O + Oxygen <=> N4-Acetylaminobutanal + Ammonia + Hydrogen peroxide (R04025, EC 1.4.3.4). Catalysed by monoamine oxidase: MAOB (119246212), 119246213.
3) N4-Acetylaminobutanal => 4-Acetamidobutanoate. N4-Acetylaminobutanal + NAD+ + H2O <=> 4-Acetamidobutanoate + NADH + H+ (R05050, EC 1.2.1.3). Catalysed by aldehyde dehydrogenase (NAD+): ALDH1B1 (119230646), ALDH3A2 (119230860), ALDH2 (119244973), ALDH16A1 (119249578); aldehyde dehydrogenase family 9 member A1: ALDH9A1 (119241361); aldehyde dehydrogenase family 7 member A1: ALDH7A1 (119243529).
4) 4-Acetamidobutanoate => 4-Aminobutanoate. Reaction R01987. No gene is listed for this step.

Polyamine biosynthesis, arginine => agmatine => putrescine => spermidine (module M00133, partly present)
1) L-Arginine => Agmatine. L-Arginine <=> Agmatine + CO2 (R00566, EC 4.1.1.19). Catalysed by arginine decarboxylase: AZIN2 (119235148).
2) Agmatine => Putrescine. Reaction R01157. No gene is listed for this step.
3) New starting compound: S-Adenosyl-L-methionine => S-Adenosylmethioninamine. S-Adenosyl-L-methionine + H+ <=> S-Adenosylmethioninamine + CO2 (R00178, EC 4.1.1.50). Catalysed by S-adenosylmethionine decarboxylase: 119238597, AMD1 (119252781).
4) S-Adenosylmethioninamine + Putrescine => Spermidine. S-Adenosylmethioninamine + Putrescine <=> 5'-Methylthioadenosine + Spermidine (R01920, EC 2.5.1.16). Catalysed by spermidine synthase: SRM (119235214).

Further reactions
L-Glutamate 5-semialdehyde => L-Glutamate. L-Glutamate 5-semialdehyde + NADP+ + H2O <=> L-Glutamate + NADPH + H+ (R13148, EC 1.2.1.88). Catalysed by 1-pyrroline-5-carboxylate dehydrogenase: ALDH4A1 (119235221).
L-Arginine => N(omega)-Hydroxyarginine. L-Arginine + Oxygen + NADPH + H+ <=> N(omega)-Hydroxyarginine + NADP+ + H2O (R00558, EC 1.14.13.39). Catalysed by nitric-oxide synthase, brain: NOS1 (119244938); nitric-oxide synthase, inducible: NOS2 (119231002); nitric-oxide synthase, endothelial: NOS3 (119251590).
N(omega)-Hydroxyarginine => Nitric oxide. NADPH + 2 N(omega)-Hydroxyarginine + 2 Oxygen + H+ <=> NADP+ + 2 Nitric oxide + 2 L-Citrulline + 2 H2O (R00111, EC 1.14.13.39). Catalysed by nitric-oxide synthase, brain: NOS1; nitric-oxide synthase, inducible: NOS2; nitric-oxide synthase, endothelial: NOS3.
4-Guanidinobutanoate <=> 4-Aminobutanoate. 4-Guanidinobutanoate + H2O <=> 4-Aminobutanoate + Urea (R01990, EC 3.5.3.7). Catalysed by taurocyamine/4-guanidinobutanoate/3-guanidinopropanoate hydrolase: AGMAT (119235141).
4-Aminobutanoate => 4-Guanidinobutanoate. L-Arginine + 4-Aminobutanoate <=> L-Ornithine + 4-Guanidinobutanoate (R01989, EC 2.1.4.1). Catalysed by glycine amidinotransferase: GATM.
4-Aminobutanoate <=> Homocarnosine. ATP + L-Histidine + 4-Aminobutanoate <=> ADP + Orthophosphate + Homocarnosine (R01991, EC 6.3.2.11). Catalysed by carnosine synthase: CARNS1 (119249911).
4-Aminobutanoate => Homocarnosine. Homocarnosine + H2O <=> 4-Aminobutanoate + L-Histidine (R01992, EC 3.4.13.18, 3.4.13.20). Catalysed by beta-Ala-His dipeptidase: CNDP1 (119243737); cytosolic nonspecific dipeptidase: CNDP2 (119242968).
Putrescine => 4-Aminobutyraldehyde. Putrescine + Oxygen + H2O <=> 4-Aminobutyraldehyde + Ammonia + Hydrogen peroxide (R01151, EC 1.4.3.22). Catalysed by diamine oxidase: 119248227, AOC1 (119251584).
4-Aminobutyraldehyde => 4-Aminobutanoate. 4-Aminobutyraldehyde + NADP+ + H2O <=> 4-Aminobutanoate + NADPH + H+ (R01986, EC 1.2.1.3). Catalysed by aldehyde dehydrogenase (NAD+): ALDH1B1, ALDH3A2, ALDH2, ALDH16A1; aldehyde dehydrogenase family 9 member A1: ALDH9A1; aldehyde dehydrogenase family 7 member A1: ALDH7A1.
4-Aminobutyraldehyde => 4-Aminobutanoate. 4-Aminobutyraldehyde + NAD+ + H2O <=> 4-Aminobutanoate + NADH + H+ (R02549, EC 1.2.1.3). Catalysed by aldehyde dehydrogenase (NAD+): ALDH1B1, ALDH3A2, ALDH2, ALDH16A1; aldehyde dehydrogenase family 9 member A1: ALDH9A1; aldehyde dehydrogenase family 7 member A1: ALDH7A1.
Putrescine => N-Acetylputrescine. Acetyl-CoA + Putrescine <=> CoA + N-Acetylputrescine (R01154, EC 2.3.1.57). Catalysed by diamine N-acetyltransferase: SAT2 (119233009), SAT1 (119246276).
S-Adenosylmethioninamine + Spermidine => Spermine. S-Adenosylmethioninamine + Spermidine <=> 5'-Methylthioadenosine + Spermine (R02869, EC 2.5.1.22). Catalysed by spermine synthase: 119243723, SMS (119246280).
Spermine => Spermidine. Spermine + Oxygen + H2O <=> Spermidine + 3-Aminopropanal + Hydrogen peroxide (R09076, EC 1.5.3.16). Catalysed by spermine oxidase: SMOX (119235312).
L-Glutamate 5-semialdehyde => L-Glutamate. L-Glutamate 5-semialdehyde + NAD+ + H2O <=> L-Glutamate + NADH + H+ (R00245, EC 1.2.1.88). Catalysed by 1-pyrroline-5-carboxylate dehydrogenase: ALDH4A1.
(S)-1-Pyrroline-5-carboxylate => L-Glutamate. (S)-1-Pyrroline-5-carboxylate + NAD+ + 2 H2O <=> L-Glutamate + NADH + H+ (R00707, EC 1.2.1.88). Catalysed by 1-pyrroline-5-carboxylate dehydrogenase: ALDH4A1.
L-Proline => Hydroxyproline. L-Proline + 2-Oxoglutarate + Oxygen <=> Hydroxyproline + Succinate + CO2 (R01252, EC 1.14.11.2). Catalysed by prolyl 4-hydroxylase: P4HA1 (119234880), P4HA2 (119243496), 119243497, P4HA3 (119254693).
Hydroxyproline => L-1-Pyrroline-3-hydroxy-5-carboxylate. Hydroxyproline + Quinone <=> L-1-Pyrroline-3-hydroxy-5-carboxylate + Hydroquinone (R03295, EC 1.5.5.3). Catalysed by hydroxyproline dehydrogenase: PRODH2 (119250206).
L-1-Pyrroline-3-hydroxy-5-carboxylate => Hydroxyproline. Hydroxyproline + NAD+ <=> L-1-Pyrroline-3-hydroxy-5-carboxylate + NADH + H+ (R03291, EC 1.5.1.2). Catalysed by pyrroline-5-carboxylate reductase: PYCR1, PYCR3, PYCR2.
L-1-Pyrroline-3-hydroxy-5-carboxylate => Hydroxyproline. Hydroxyproline + NADP+ <=> L-1-Pyrroline-3-hydroxy-5-carboxylate + NADPH + H+ (R03293, EC 1.5.1.2). Catalysed by pyrroline-5-carboxylate reductase: PYCR1, PYCR3, PYCR2.
L-4-Hydroxyglutamate semialdehyde => L-erythro-4-Hydroxyglutamate. L-erythro-4-Hydroxyglutamate + NADH + H+ <=> L-4-Hydroxyglutamate semialdehyde + NAD+ + H2O (R05051, EC 1.2.1.88). Catalysed by 1-pyrroline-5-carboxylate dehydrogenase: ALDH4A1.
L-erythro-4-Hydroxyglutamate => (4R)-4-Hydroxy-2-oxoglutarate. L-erythro-4-Hydroxyglutamate + 2-Oxoglutarate <=> (4R)-4-Hydroxy-2-oxoglutarate + L-Glutamate (R05052, EC 2.6.1.1). Catalysed by aspartate aminotransferase, cytoplasmic: GOT1 (119233613), 119235072, GOT1L1 (119257808); aspartate aminotransferase, mitochondrial: GOT2 (119249242).
(4R)-4-Hydroxy-2-oxoglutarate => Glyoxylate + Pyruvate. (4R)-4-Hydroxy-2-oxoglutarate <=> Pyruvate + Glyoxylate (R00471, EC 4.1.3.16). Catalysed by 4-hydroxy-2-oxoglutarate aldolase: HOGA1 (119233797).
L-1-Pyrroline-3-hydroxy-5-carboxylate => L-erythro-4-Hydroxyglutamate. L-1-Pyrroline-3-hydroxy-5-carboxylate + NAD+ + 2 H2O <=> L-erythro-4-Hydroxyglutamate + NADH + H+ (R04444, EC 1.2.1.88). Catalysed by 1-pyrroline-5-carboxylate dehydrogenase: ALDH4A1.
L-1-Pyrroline-3-hydroxy-5-carboxylate => L-erythro-4-Hydroxyglutamate. L-1-Pyrroline-3-hydroxy-5-carboxylate + NADP+ + 2 H2O <=> L-erythro-4-Hydroxyglutamate + NADPH + H+ (R04445, EC 1.2.1.88). Catalysed by 1-pyrroline-5-carboxylate dehydrogenase: ALDH4A1.
D-Proline => 1-Pyrroline-2-carboxylate. D-Proline + Oxygen <=> 1-Pyrroline-2-carboxylate + Hydrogen peroxide (R02894, EC 1.4.3.3). Catalysed by D-amino-acid oxidase: DAO (119244886).
Peptide => L-Proline. Peptide + H2O <=> L-Proline + Peptide (R00135, EC 3.4.11.5). Catalysed by cytosol aminopeptidase: LAP3 (119260219).
trans-3-Hydroxy-L-proline => 1-Pyrroline-2-carboxylate. trans-3-Hydroxy-L-proline <=> 1-Pyrroline-2-carboxylate + H2O (R04374, EC 4.2.1.77). Catalysed by trans-L-3-hydroxyproline dehydratase: L3HYPDH (119239143), 119242889, 119242891.

Modules complete in this genome
Polyamine biosynthesis, arginine => ornithine => putrescine (M00134)
GABA biosynthesis, eukaryotes, putrescine => GABA (M00135)
Creatine pathway (M00047)
Proline biosynthesis, glutamate => proline (M00015)
Proline degradation, proline => glutamate (M00970)
Proline metabolism (M00972)
